Organism: Raphanus sativus. Proteins placed by automatic annotation (unreviewed entries).

Sub-pathway: chorismate from D-erythrose 4-phosphate and phosphoenolpyruvate
Step 1 of 7: 3-deoxy-7-phosphoheptulonate synthase (EC 2.5.1.54). Genes: LOC108809203 (A0A6J0JMP6), LOC108819094 (A0A6J0KHY7), LOC108824142 (A0A6J0KYN7), LOC108837527 (A0A6J0M188), LOC108837331 (A0A6J0M1I3), LOC108839746 (A0A6J0M7S2)
  D-erythrose 4-phosphate + phosphoenolpyruvate + H2O = 7-phospho-2-dehydro-3-deoxy-D-arabino-heptonate + phosphate [RHEA:14717]
Step 5 of 7: shikimate kinase (EC 2.7.1.71). Genes: LOC108842565 (A0A6J0MEY6)
  shikimate + ATP = 3-phosphoshikimate + ADP + H(+) [RHEA:13121]
Step 6 of 7: 3-phosphoshikimate 1-carboxyvinyltransferase (EC 2.5.1.19). Genes: LOC108845201 (A0A6J0MNA7), LOC108854750 (A0A6J0NIE3)
  3-phosphoshikimate + phosphoenolpyruvate = 5-O-(1-carboxyvinyl)-3-phosphoshikimate + phosphate [RHEA:21256]
Step 7 of 7: chorismate synthase (EC 4.2.3.5). Genes: LOC108819027 (A0A6J0KIT9), LOC108861545 (A0A6J0LSK2)
  5-O-(1-carboxyvinyl)-3-phosphoshikimate = chorismate + phosphate [RHEA:21020]

Not placed at a step:
Other members. Genes: LOC108812933 (A0A6J0JYL8), LOC108862497 (A0A6J0P7Y5)

Pathway: chorismate biosynthesis (metabolic intermediate biosynthesis) in Raphanus sativus.
